L-tryptophan degradation XI (mammalian, via kynurenine) in Hapterophycus canaliculatus
Subsystem of phaeogem Hapterophycus canaliculatus MALE, a genome-scale metabolic model of Hapterophycus canaliculatus. It holds 6 reactions and 17 genes.

reaction | equation | compartment | EC | gene rule | PMID
rxn02467 | 4-(2-aminophenyl)-2,4-dioxobutanoate -> kynurenate + H2O + H+ | cytosol | - | - | -
rxn02780 | 4-(2-amino-3-hydroxyphenyl)-2,4-dioxobutanoate -> xanthurenate + H2O | cytosol | - | - | -
RXN-10723 | (2Z,4E)-2-amino-6-oxohexa-2,4-dienoate -> H2O + H+ + picolinate | cytosol | - | - | -
D-tryptophan:oxygen 2,3-oxidoreductase (decyclizing) | dioxygen + L-tryptophan -> N-Formyl-L-kynurenine | cytosol | - | H_canaliculatus_M_contigs2174_1_1 | -
aryl-formylamine amidohydrolase | N-Formyl-L-kynurenine + H2O -> L-kynurenine + formate + H+ | cytosol | - | H_canaliculatus_M_contigs63481_1_1 | -
Kynurenine 3-monooxygenase | L-kynurenine + dioxygen + NADPH + H+ -> 3-hydroxy-L-kynurenine + H2O + NADP+ | cytosol | - | (H_canaliculatus_M_contigs36489_1_1) or (H_canaliculatus_M_contigs3144_2_1) or (H_canaliculatus_M_contigs17934_1_3) or (H_canaliculatus_M_contigs11920_1_1) or (H_canaliculatus_M_contigs13912_1_1) or (H_canaliculatus_M_contigs4748_1_1 and H_canaliculatus_M_contigs1106_1_1) or (H_canaliculatus_M_contigs72717_1_1) or (H_canaliculatus_M_contigs32017_1_1) or (H_canaliculatus_M_contigs32284_1_1) or (H_canaliculatus_M_contigs17934_1_3 and H_canaliculatus_M_contigs74399_1_1 and H_canaliculatus_M_contigs9745_1_1) or (H_canaliculatus_M_contigs55048_1_1) or (H_canaliculatus_M_contigs72717_1_1 and H_canaliculatus_M_contigs13912_1_1) or (H_canaliculatus_M_contigs14522_2_1) or (H_canaliculatus_M_contigs9745_1_1) or (H_canaliculatus_M_contigs7783_1_1) | -

Genes: H_canaliculatus_M_contigs63481_1_1, H_canaliculatus_M_contigs36489_1_1, H_canaliculatus_M_contigs3144_2_1, H_canaliculatus_M_contigs17934_1_3, H_canaliculatus_M_contigs11920_1_1, H_canaliculatus_M_contigs13912_1_1, H_canaliculatus_M_contigs4748_1_1, H_canaliculatus_M_contigs1106_1_1, H_canaliculatus_M_contigs72717_1_1, H_canaliculatus_M_contigs32017_1_1, H_canaliculatus_M_contigs32284_1_1, H_canaliculatus_M_contigs74399_1_1, H_canaliculatus_M_contigs9745_1_1, H_canaliculatus_M_contigs55048_1_1, H_canaliculatus_M_contigs14522_2_1, H_canaliculatus_M_contigs7783_1_1, H_canaliculatus_M_contigs2174_1_1